Organism: Taylorella asinigenitalis MCE3. Proteins placed by automatic annotation (unreviewed entries).

Member: cytochrome-c oxidase (EC 7.1.1.9). Genes: TASI_0617 (G4QAT1)
  4 Fe(II)-[cytochrome c] + O2 + 8 H(+)(in) = 4 Fe(III)-[cytochrome c] + 2 H2O + 4 H(+)(out) [RHEA:11436]
Other members. Genes: TASI_0620 (G4QAT4)

Pathway: oxidative phosphorylation (energy metabolism) in Taylorella asinigenitalis MCE3.
